Gluconeogenesis in Elizabethkingia bruuniana

Class: Carbohydrate biosynthesis. Proteins placed by automatic annotation (unreviewed entries).

Member: glucose-6-phosphate isomerase (EC 5.3.1.9). Genes: pgi (I6H88_08480, A0A7T7V2M2)
  alpha-D-glucose 6-phosphate = beta-D-fructose 6-phosphate [RHEA:11816]
Member: triose-phosphate isomerase (EC 5.3.1.1). Genes: tpiA (I6H88_01230, A0A7T7UZT9)
  D-glyceraldehyde 3-phosphate = dihydroxyacetone phosphate [RHEA:18585]
Member: phosphoenolpyruvate carboxykinase (ATP) (EC 4.1.1.49). Genes: pckA (I6H88_09085, A0A7T7V2I0)
  oxaloacetate + ATP = phosphoenolpyruvate + ADP + CO2 [RHEA:18617]
